One subsystem of EMBL GEMs Methylobacterium nodulans ORS 2060, a genome-scale metabolic model of Methylobacterium nodulans ORS 2060: 166 reactions and 138 genes (part 2 of 2).
The model file names no subsystems; reactions are grouped by the subsystem or pathway that their identifiers have in BiGG, VMH, KEGG or MetaCyc, so a group may be only a fragment of its pathway.

- H+ [periplasm] + L-Lactate [periplasm] <-> H+ [cytosol] + L-Lactate [cytosol]. L-lactate reversible transport via proton symport (periplasm), encoded by WP_015933366.1.
- 2 H+ [periplasm] + D-Malate [periplasm] -> 2 H+ [cytosol] + D-Malate [cytosol]. D-Malate transport via proton symport (2 H) (periplasm), encoded by WP_015926891.1.
- 2 H+ [periplasm] + L-Malate [periplasm] -> 2 H+ [cytosol] + L-Malate [cytosol]. Malate transport via proton symport (2 H) (periplasm), encoded by WP_015926891.1.
- Methanol [periplasm] <-> Methanol [cytosol]. Methanol reversible transport via diffusion (periplasm), spontaneous (no gene).
- ATP [cytosol] + H2O [cytosol] + L-Methionine [periplasm] -> ADP [cytosol] + H+ [cytosol] + L-Methionine [cytosol] + Phosphate [cytosol]. L-methionine transport via ABC system (periplasm), encoded by (WP_015931624.1 and WP_015931625.1) or (WP_015931624.1 and WP_015931625.1 and WP_015931626.1) or (WP_012631090.1 and WP_012631091.1 and WP_043749692.1 and WP_050783571.1).
- ATP [cytosol] + H2O [cytosol] + Methanesulfonate [periplasm] -> ADP [cytosol] + H+ [cytosol] + Methanesulfonate [cytosol] + Phosphate [cytosol]. Methanesulfonate transport via ABC system (periplasm), encoded by (WP_015929305.1 and WP_015931965.1 and WP_015931966.1) or (WP_015931373.1 and WP_015931965.1 and WP_015931966.1).
- ATP [cytosol] + H2O [cytosol] + Nitrate [periplasm] -> ADP [cytosol] + H+ [cytosol] + Nitrate [cytosol] + Phosphate [cytosol]. Nitrate transport via ABC system (periplasm) (EC 3.6.3.26), encoded by WP_015928919.1 and WP_015929496.1 and WP_015929996.1.
- H+ [periplasm] + Nitrate [periplasm] -> H+ [cytosol] + Nitrate [cytosol]. Nitrate transport in via proton symport (periplasm), encoded by WP_015928801.1.
- 2 H+ [periplasm] + Oxaloacetate [periplasm] -> 2 H+ [cytosol] + Oxaloacetate [cytosol]. Oxaloacetate transport via proton symport 2 H  periplasm, encoded by WP_015926891.1 or WP_015934195.1.
- 2 H+ [periplasm] + Orotate [periplasm] -> 2 H+ [cytosol] + Orotate [cytosol]. Orotate transport via proton symport (2 H) (periplasm), encoded by WP_015926891.1.
- ATP [cytosol] + H2O [cytosol] + 1,2-didodecanoyl-sn-glycerol 3-phosphate [cytosol] -> ADP [cytosol] + H+ [cytosol] + Phosphate [cytosol] + 1,2-didodecanoyl-sn-glycerol 3-phosphate [periplasm]. Phosphatidate transport via ABC system (n-C12:0, periplasm), encoded by WP_015928182.1 or WP_015929912.1.
- ATP [cytosol] + H2O [cytosol] + 1,2-ditetradecanoyl-sn-glycerol 3-phosphate [cytosol] -> ADP [cytosol] + H+ [cytosol] + Phosphate [cytosol] + 1,2-ditetradecanoyl-sn-glycerol 3-phosphate [periplasm]. Phosphatidate transport via ABC system (n-C14:0, periplasm), encoded by WP_015928182.1 or WP_015929912.1.
- ATP [cytosol] + H2O [cytosol] + 1,2-ditetradec-7-enoyl-sn-glycerol 3-phosphate [cytosol] -> ADP [cytosol] + H+ [cytosol] + Phosphate [cytosol] + 1,2-ditetradec-7-enoyl-sn-glycerol 3-phosphate [periplasm]. Phosphatidate transport via ABC system (n-C14:1, periplasm), encoded by WP_015928182.1 or WP_015929912.1.
- ATP [cytosol] + H2O [cytosol] + 1,2-dihexadecanoyl-sn-glycerol 3-phosphate [cytosol] -> ADP [cytosol] + H+ [cytosol] + Phosphate [cytosol] + 1,2-dihexadecanoyl-sn-glycerol 3-phosphate [periplasm]. Phosphatidate transport via ABC system (n-C16:0, periplasm), encoded by WP_015928182.1 or WP_015929912.1.
- ATP [cytosol] + H2O [cytosol] + 1,2-dihexadec-9-enoyl-sn-glycerol 3-phosphate [cytosol] -> ADP [cytosol] + H+ [cytosol] + Phosphate [cytosol] + 1,2-dihexadec-9-enoyl-sn-glycerol 3-phosphate [periplasm]. Phosphatidate transport via ABC system (n-C16:1, periplasm), encoded by WP_015928182.1 or WP_015929912.1.
- ATP [cytosol] + H2O [cytosol] + 1,2-dioctadecanoyl-sn-glycerol 3-phosphate [cytosol] -> ADP [cytosol] + H+ [cytosol] + Phosphate [cytosol] + 1,2-dioctadecanoyl-sn-glycerol 3-phosphate [periplasm]. Phosphatidate transport via ABC system (n-C18:0, periplasm), encoded by WP_015928182.1 or WP_015929912.1.
- ATP [cytosol] + H2O [cytosol] + 1,2-dioctadec-11-enoyl-sn-glycerol 3-phosphate [cytosol] -> ADP [cytosol] + H+ [cytosol] + Phosphate [cytosol] + 1,2-dioctadec-11-enoyl-sn-glycerol 3-phosphate [periplasm]. Phosphatidate transport via ABC system (n-C18:1, periplasm), encoded by WP_015928182.1 or WP_015929912.1.
- Sodium [periplasm] + Phenylacetic acid [periplasm] <-> Sodium [cytosol] + Phenylacetic acid [cytosol]. Phenylacetic acid transport via sodium symport MSF, encoded by WP_015931282.1.
- ATP [cytosol] + H2O [cytosol] + Phosphatidylethanolamine (didodecanoyl, n-C12:0) [cytosol] -> ADP [cytosol] + H+ [cytosol] + Phosphate [cytosol] + Phosphatidylethanolamine (didodecanoyl, n-C12:0) [periplasm]. Phosphatidylethanolamine transport via ABC system (n-C12:0, periplasm), encoded by WP_015928182.1 or WP_015929912.1.
- ATP [cytosol] + H2O [cytosol] + Phosphatidylethanolamine (ditetradecanoyl, n-C14:0) [cytosol] -> ADP [cytosol] + H+ [cytosol] + Phosphate [cytosol] + Phosphatidylethanolamine (ditetradecanoyl, n-C14:0) [periplasm]. Phosphatidylethanolamine transport via ABC system (n-C14:0, periplasm), encoded by WP_015928182.1 or WP_015929912.1.
- ATP [cytosol] + H2O [cytosol] + Phosphatidylethanolamine (ditetradec-7-enoyl, n-C14:1) [cytosol] -> ADP [cytosol] + H+ [cytosol] + Phosphate [cytosol] + Phosphatidylethanolamine (ditetradec-7-enoyl, n-C14:1) [periplasm]. Phosphatidylethanolamine transport via ABC system (n-C14:1, periplasm), encoded by WP_015928182.1 or WP_015929912.1.
- ATP [cytosol] + H2O [cytosol] + Phosphatidylethanolamine (dihexadecanoyl, n-C16:0) [cytosol] -> ADP [cytosol] + H+ [cytosol] + Phosphate [cytosol] + Phosphatidylethanolamine (dihexadecanoyl, n-C16:0) [periplasm]. Phosphatidylethanolamine transport via ABC system (n-C16:0, periplasm), encoded by WP_015928182.1 or WP_015929912.1.
- ATP [cytosol] + H2O [cytosol] + Phosphatidylethanolamine (dihexadec-9enoyl, n-C16:1) [cytosol] -> ADP [cytosol] + H+ [cytosol] + Phosphate [cytosol] + Phosphatidylethanolamine (dihexadec-9enoyl, n-C16:1) [periplasm]. Phosphatidylethanolamine transport via ABC system (n-C16:1, periplasm), encoded by WP_015928182.1 or WP_015929912.1.
- ATP [cytosol] + H2O [cytosol] + Phosphatidylethanolamine (dioctadecanoyl, n-C18:0) [cytosol] -> ADP [cytosol] + H+ [cytosol] + Phosphate [cytosol] + Phosphatidylethanolamine (dioctadecanoyl, n-C18:0) [periplasm]. Phosphatidylethanolamine transport via ABC system (n-C18:0, periplasm), encoded by WP_015928182.1 or WP_015929912.1.
- ATP [cytosol] + H2O [cytosol] + Phosphatidylethanolamine (dioctadec-11-enoyl, n-C18:1) [cytosol] -> ADP [cytosol] + H+ [cytosol] + Phosphate [cytosol] + Phosphatidylethanolamine (dioctadec-11-enoyl, n-C18:1) [periplasm]. Phosphatidylethanolamine transport via ABC system (n-C18:1, periplasm), encoded by WP_015928182.1 or WP_015929912.1.
- ATP [cytosol] + H2O [cytosol] + Phosphatidylglycerol (didodecanoyl, n-C12:0) [cytosol] -> ADP [cytosol] + H+ [cytosol] + Phosphate [cytosol] + Phosphatidylglycerol (didodecanoyl, n-C12:0) [periplasm]. Phosphatidylglycerol transport via ABC system (n-C12:0, periplasm), encoded by WP_015928182.1 or WP_015929912.1.
- ATP [cytosol] + H2O [cytosol] + Phosphatidylglycerol (ditetradecanoyl, n-C14:0) [cytosol] -> ADP [cytosol] + H+ [cytosol] + Phosphate [cytosol] + Phosphatidylglycerol (ditetradecanoyl, n-C14:0) [periplasm]. Phosphatidylglycerol transport via ABC system (n-C14:0, periplasm), encoded by WP_015928182.1 or WP_015929912.1.
- ATP [cytosol] + H2O [cytosol] + Phosphatidylglycerol (ditetradec-7-enoyl, n-C14:1) [cytosol] -> ADP [cytosol] + H+ [cytosol] + Phosphate [cytosol] + Phosphatidylglycerol (ditetradec-7-enoyl, n-C14:1) [periplasm]. Phosphatidylglycerol transport via ABC system (n-C14:1, periplasm), encoded by WP_015928182.1 or WP_015929912.1.
- ATP [cytosol] + H2O [cytosol] + Phosphatidylglycerol (dihexadecanoyl, n-C16:0) [cytosol] -> ADP [cytosol] + H+ [cytosol] + Phosphate [cytosol] + Phosphatidylglycerol (dihexadecanoyl, n-C16:0) [periplasm]. Phosphatidylglycerol transport via ABC system (n-C16:0, periplasm), encoded by WP_015928182.1 or WP_015929912.1.
- ATP [cytosol] + H2O [cytosol] + Phosphatidylglycerol (dihexadec-9-enoyl, n-C16:1) [cytosol] -> ADP [cytosol] + H+ [cytosol] + Phosphate [cytosol] + Phosphatidylglycerol (dihexadec-9-enoyl, n-C16:1) [periplasm]. Phosphatidylglycerol transport via ABC system (n-C16:1, periplasm), encoded by WP_015928182.1 or WP_015929912.1.
- ATP [cytosol] + H2O [cytosol] + Phosphatidylglycerol (dioctadecanoyl, n-C18:0) [cytosol] -> ADP [cytosol] + H+ [cytosol] + Phosphate [cytosol] + Phosphatidylglycerol (dioctadecanoyl, n-C18:0) [periplasm]. Phosphatidylglycerol transport via ABC system (n-C18:0, periplasm), encoded by WP_015928182.1 or WP_015929912.1.
- ATP [cytosol] + H2O [cytosol] + Phosphatidylglycerol (dioctadec-11-enoyl, n-C18:1) [cytosol] -> ADP [cytosol] + H+ [cytosol] + Phosphate [cytosol] + Phosphatidylglycerol (dioctadec-11-enoyl, n-C18:1) [periplasm]. Phosphatidylglycerol transport via ABC system (n-C18:1, periplasm), encoded by WP_015928182.1 or WP_015929912.1.
- ATP [cytosol] + H2O [cytosol] + Phosphatidylglycerophosphate (didodecanoyl, n-C12:0) [cytosol] -> ADP [cytosol] + H+ [cytosol] + Phosphate [cytosol] + Phosphatidylglycerophosphate (didodecanoyl, n-C12:0) [periplasm]. Phosphatidylglycerophosphate transport via ABC system (n-C12:0, periplasm), encoded by WP_015928182.1 or WP_015929912.1.
- ATP [cytosol] + H2O [cytosol] + Phosphatidylglycerophosphate (ditetradecanoyl, n-C14:0) [cytosol] -> ADP [cytosol] + H+ [cytosol] + Phosphate [cytosol] + Phosphatidylglycerophosphate (ditetradecanoyl, n-C14:0) [periplasm]. Phosphatidylglycerophosphate transport via ABC system (n-C14:0, periplasm), encoded by WP_015928182.1 or WP_015929912.1.
- ATP [cytosol] + H2O [cytosol] + Phosphatidylglycerophosphate (ditetradec-7-enoyl, n-C14:1) [cytosol] -> ADP [cytosol] + H+ [cytosol] + Phosphate [cytosol] + Phosphatidylglycerophosphate (ditetradec-7-enoyl, n-C14:1) [periplasm]. Phosphatidylglycerophosphate transport via ABC system (n-C14:1, periplasm), encoded by WP_015928182.1 or WP_015929912.1.
- ATP [cytosol] + H2O [cytosol] + Phosphatidylglycerophosphate (dihexadecanoyl, n-C16:0) [cytosol] -> ADP [cytosol] + H+ [cytosol] + Phosphate [cytosol] + Phosphatidylglycerophosphate (dihexadecanoyl, n-C16:0) [periplasm]. Phosphatidylglycerophosphate transport via ABC system (n-C16:0, periplasm), encoded by WP_015928182.1 or WP_015929912.1.
- ATP [cytosol] + H2O [cytosol] + Phosphatidylglycerophosphate (dihexadec-9-enoyl, n-C16:1) [cytosol] -> ADP [cytosol] + H+ [cytosol] + Phosphate [cytosol] + Phosphatidylglycerophosphate (dihexadec-9-enoyl, n-C16:1) [periplasm]. Phosphatidylglycerophosphate transport via ABC system (n-C16:1, periplasm), encoded by WP_015928182.1 or WP_015929912.1.
- ATP [cytosol] + H2O [cytosol] + Phosphatidylglycerophosphate (dioctadecanoyl, n-C18:0) [cytosol] -> ADP [cytosol] + H+ [cytosol] + Phosphate [cytosol] + Phosphatidylglycerophosphate (dioctadecanoyl, n-C18:0) [periplasm]. Phosphatidylglycerophosphate transport via ABC system (n-C18:0, periplasm), encoded by WP_015928182.1 or WP_015929912.1.
- ATP [cytosol] + H2O [cytosol] + Phosphatidylglycerophosphate (dioctadec-11-enoyl, n-C18:1) [cytosol] -> ADP [cytosol] + H+ [cytosol] + Phosphate [cytosol] + Phosphatidylglycerophosphate (dioctadec-11-enoyl, n-C18:1) [periplasm]. Phosphatidylglycerophosphate transport via ABC system (n-C18:1, periplasm), encoded by WP_015928182.1 or WP_015929912.1.
- H2O [cytosol] + Diphosphate [cytosol] -> 2 Phosphate [cytosol] + H+ [periplasm]. Inorganic diphosphatase (one proton translocation) (periplasm) (EC 3.6.1.1), encoded by WP_015933832.1.
- Sodium [periplasm] + Propionate (n-C3:0) [periplasm] -> Sodium [cytosol] + Propionate (n-C3:0) [cytosol]. Na+/Propionate symporter (periplasm), no gene assigned.
- ATP [cytosol] + H2O [cytosol] + L-Proline [periplasm] -> ADP [cytosol] + H+ [cytosol] + Phosphate [cytosol] + L-Proline [cytosol]. L-proline transport via ABC system (periplasm), encoded by (WP_015934069.1 and WP_015934070.1 and WP_015934071.1) or (WP_012631090.1 and WP_012631091.1 and WP_043749692.1 and WP_050783571.1).
- H+ [periplasm] + L-Proline [periplasm] <-> H+ [cytosol] + L-Proline [cytosol]. L-proline reversible transport via proton symport (periplasm), encoded by WP_015929390.1 or WP_015932763.1 or WP_015932922.1 or WP_043749026.1.
- ATP [cytosol] + H2O [cytosol] + L-Prolinylglycine [periplasm] -> ADP [cytosol] + H+ [cytosol] + Phosphate [cytosol] + L-Prolinylglycine [cytosol]. L-Prolinylglycine (Pro-Gly) transport via ABC system (periplasm), encoded by WP_015927238.1 and WP_015927239.1 and WP_015927240.1 and WP_015927241.1 and WP_085984962.1.
- ATP [cytosol] + H2O [cytosol] + Putrescine [periplasm] -> ADP [cytosol] + H+ [cytosol] + Phosphate [cytosol] + Putrescine [cytosol]. Putrescine transport via ABC system (periplasm) (EC 3.6.3.31), encoded by WP_015930787.1 or (WP_015930213.1 and WP_015930214.1 and WP_015930787.1 and WP_015930788.1) or (WP_015931435.1 and WP_015933100.1 and WP_015933101.1 and WP_015933102.1) or (WP_015931963.1 and WP_015933100.1 and WP_015933101.1 and WP_015933102.1).
- ATP [cytosol] + H2O [cytosol] + Salmochelin-S4 [cytosol] -> ADP [cytosol] + H+ [cytosol] + Phosphate [cytosol] + Salmochelin-S4 [periplasm]. Salmochelin S4 transport via ABC system periplasm, encoded by WP_015927159.1.
- H+ [periplasm] + Shikimate [periplasm] -> H+ [cytosol] + Shikimate [cytosol]. Shikimate transport in via proton symport (periplasm), encoded by WP_012631054.1.
- ATP [cytosol] + H2O [cytosol] + Sulfite [periplasm] -> ADP [cytosol] + H+ [cytosol] + Phosphate [cytosol] + Sulfite [cytosol]. Sulfite transport via ABC system (periplasm), encoded by WP_015928478.1 and WP_015928480.1 and WP_015928481.1 and WP_083786665.1.
- ATP [cytosol] + H2O [cytosol] + Sulfoacetate [periplasm] -> ADP [cytosol] + H+ [cytosol] + Phosphate [cytosol] + Sulfoacetate [cytosol]. Sulfoacetate transport via ABC system (periplasm), encoded by WP_015931373.1 and WP_015931965.1 and WP_015931966.1.
- D-tartrate [periplasm] <-> D-tartrate [cytosol]. D Tartrate facilitated transport periplasm, no gene assigned.
- ATP [cytosol] + H2O [cytosol] + Taurine [periplasm] -> ADP [cytosol] + H+ [cytosol] + Phosphate [cytosol] + Taurine [cytosol]. Taurine transport via ABC system (periplasm) (EC 3.6.3.36), encoded by (WP_015927080.1 and WP_015929606.1 and WP_015931610.1) or (WP_015927080.1 and WP_015929607.1 and WP_015929996.1) or (WP_015927080.1 and WP_015929996.1 and WP_015931610.1) or (WP_015929305.1 and WP_015931965.1 and WP_015931966.1).
- H+ [periplasm] + 4-Hydroxybenzoate [periplasm] <-> 4-Hydroxybenzoate [cytosol] + H+ [cytosol]. UHBZ1t LPAREN pp RPAREN, encoded by WP_015934243.1.
- H+ [periplasm] + Uracil [periplasm] -> H+ [cytosol] + Uracil [cytosol]. Uracil transport in via proton symport (periplasm), encoded by WP_015930361.1.
- Urea [periplasm] <-> Urea [cytosol]. Urea transport via facilitate diffusion (periplasm), no gene assigned.
- ATP [cytosol] + H2O [cytosol] + L-Valine [periplasm] -> ADP [cytosol] + H+ [cytosol] + Phosphate [cytosol] + L-Valine [cytosol]. L-valine transport via ABC system (periplasm), encoded by (WP_012631090.1 and WP_012631091.1 and WP_043749692.1 and WP_050783571.1) or (WP_012631156.1 and WP_015928425.1 and WP_015928427.1 and WP_015928429.1 and WP_043750690.1) or (WP_015927055.1 and WP_015927089.1 and WP_015927865.1 and WP_015931781.1 and WP_015932926.1) or (WP_015928427.1 and WP_015928428.1 and WP_015928429.1 and WP_015930004.1 and WP_015930313.1) or (WP_015928427.1 and WP_015928428.1 and WP_015928429.1 and WP_015930313.1 and WP_050783476.1).
- H+ [periplasm] + Vanillate [periplasm] <-> H+ [cytosol] + Vanillate [cytosol]. Vanillateproton symport transport, encoded by WP_015933406.1.
- H+ [periplasm] + Vanillin [periplasm] <-> H+ [cytosol] + Vanillin [cytosol]. Vanillinproton symport transport, encoded by WP_015933406.1.
- H+ [periplasm] + L-Xylulose [periplasm] -> H+ [cytosol] + L-Xylulose [cytosol]. L-xylulose transport in via proton symport (periplasm), encoded by WP_015930014.1 and WP_015932367.1 and WP_015932368.1.
- L-Arabinose [periplasm] + H+ [periplasm] <-> L-Arabinose [cytosol] + H+ [cytosol]. L-arabinose transport via proton symport (periplasm), no gene assigned.
- L-Arabinose [cytosol] + H+ [periplasm] -> H+ [cytosol] + L-Arabinose [periplasm]. L-arabinose transport via proton antiport (periplasm), encoded by WP_015930696.1.
- D-Carnitine [periplasm] + H+ [periplasm] <-> D-Carnitine [cytosol] + H+ [cytosol]. D-carnitine outward transport (H+ antiport), encoded by WP_015929390.1 or WP_015932763.1 or WP_015932922.1 or WP_043749026.1.
- D-Carnitine [cytosol] + L-Carnitine [periplasm] -> L-Carnitine [cytosol] + D-Carnitine [periplasm]. L-carnitine/D-carnitine antiporter (periplasm), no gene assigned.
- ATP [cytosol] + H2O [cytosol] + L-Cysteine [periplasm] -> ADP [cytosol] + L-Cysteine [cytosol] + H+ [cytosol] + Phosphate [cytosol]. L-cysteine uptake via ABC system (periplasm) (EC 3.6.3.21), encoded by WP_015927615.1 and WP_015929044.1 and WP_015930236.1.
- L-Cysteine [cytosol] -> L-Cysteine [periplasm]. L-cysteine export via facilitated transport, encoded by WP_015930239.1 or WP_085985021.1.
- ATP [cytosol] + Reduced glutathione [cytosol] + H2O [cytosol] -> ADP [cytosol] + H+ [cytosol] + Phosphate [cytosol] + Reduced glutathione [periplasm]. Glutathione export via ABC system (cytoplasm to periplasm), no gene assigned.
- ATP [cytosol] + H2O [cytosol] + Reduced glutathione [periplasm] -> ADP [cytosol] + Reduced glutathione [cytosol] + H+ [cytosol] + Phosphate [cytosol]. Reduced glutathione via ABC system (periplasm), encoded by (WP_015927154.1 and WP_015928048.1 and WP_015928195.1 and WP_015929855.1) or (WP_015927154.1 and WP_015928048.1 and WP_015929853.1 and WP_015929855.1).
- H+ [cytosol] + Indole [cytosol] -> H+ [periplasm] + Indole [periplasm]. Indole transport via proton symport, irreversible (periplasm), encoded by WP_015931615.1 or WP_015932793.1 or (WP_015931615.1 and WP_015931616.1) or (WP_015931615.1 and WP_015931815.1) or (WP_015931615.1 and WP_083786606.1) or (WP_015931615.1 and WP_015931616.1 and WP_043749730.1) or (WP_015931615.1 and WP_043749730.1 and WP_083786606.1).
- H+ [periplasm] + Indole [periplasm] <-> H+ [cytosol] + Indole [cytosol]. Indole transport via proton symport, reversible (periplasm), no gene assigned.
- ATP [cytosol] + H2O [cytosol] + L-Lysine [periplasm] -> ADP [cytosol] + H+ [cytosol] + L-Lysine [cytosol] + Phosphate [cytosol]. L-lysine transport via ABC system (periplasm) (EC 3.6.3.21), encoded by WP_015931627.1 and WP_015931628.1 and WP_015931629.1 and WP_015931630.1.
- L-Lysine [cytosol] + H+ [periplasm] -> H+ [cytosol] + L-Lysine [periplasm]. L-lysine transport out via proton antiport (cytoplasm to periplasm), encoded by WP_015930992.1.
- H+ [periplasm] + Melibiose [periplasm] -> H+ [cytosol] + Melibiose [cytosol]. Melibiose transport in via symport (periplasm), no gene assigned.
- Melibiose [cytosol] + H+ [periplasm] -> H+ [cytosol] + Melibiose [periplasm]. Melibiose transport in via antiport (periplasm), encoded by WP_015930696.1.
- ATP [cytosol] + H2O [cytosol] + Spermidine [periplasm] -> ADP [cytosol] + H+ [cytosol] + Phosphate [cytosol] + Spermidine [cytosol]. Spermidine transport via ABC system (periplasm) (EC 3.6.3.31), encoded by WP_015930213.1 and WP_015930214.1 and WP_015930787.1 and WP_015930788.1.
- Spermidine [cytosol] + H+ [periplasm] -> H+ [cytosol] + Spermidine [periplasm]. Spermidine transport out via proton antiport (periplasm), no gene assigned.
- 2 H+ [periplasm] + Succinate [periplasm] -> 2 H+ [cytosol] + Succinate [cytosol]. Succinate transport via proton symport (2 H) (periplasm), encoded by WP_015926891.1.
- Succinate [cytosol] + H+ [periplasm] -> H+ [cytosol] + Succinate [periplasm]. Succinate transport out via proton antiport (periplasm), no gene assigned.
- ATP [cytosol] + H2O [cytosol] + L-Threonine [periplasm] -> ADP [cytosol] + H+ [cytosol] + Phosphate [cytosol] + L-Threonine [cytosol]. L-threonine transport via ABC system (periplasm), encoded by (WP_015928427.1 and WP_015928428.1 and WP_015928429.1 and WP_015930004.1 and WP_015930313.1) or (WP_015928427.1 and WP_015928428.1 and WP_015928429.1 and WP_015930313.1 and WP_050783476.1).
- L-Threonine [cytosol] + H+ [periplasm] -> H+ [cytosol] + L-Threonine [periplasm]. L-threonine efflux transport via proton antiport (periplasm), encoded by WP_015933023.1 or WP_015934195.1.

Subsystem: Transport, Inner Membrane